Phosphatidylglycerol biosynthesis in Legionella norrlandica

Class: Phospholipid metabolism. Proteins placed by automatic annotation (unreviewed entries).

Sub-pathway: phosphatidylglycerol from CDP-diacylglycerol
Step 2 of 2: phosphatidylglycerophosphatase (EC 3.1.3.27). Genes: EP47_09450 (A0A0A2T7Q9)
  a 1,2-diacyl-sn-glycero-3-phospho-(1'-sn-glycero-3'-phosphate) + H2O = a 1,2-diacyl-sn-glycero-3-phospho-(1'-sn-glycerol) + phosphate [RHEA:33751]
